Molybdopterin biosynthesis in Ornithinicoccus hortensis

Class: Cofactor biosynthesis. Proteins placed by automatic annotation (unreviewed entries).

Member: molybdopterin molybdotransferase (EC 2.10.1.1). Genes: FB467_3315 (A0A542YVN9)
  adenylyl-molybdopterin + molybdate = Mo-molybdopterin + AMP + H(+) [RHEA:35047]
Member: GTP 3',8-cyclase (EC 4.1.99.22). Genes: moaA (FB467_0291, A0A542YMB2)
  GTP + AH2 + S-adenosyl-L-methionine = (8S)-3',8-cyclo-7,8-dihydroguanosine 5'-triphosphate + 5'-deoxyadenosine + L-methionine + A + H(+) [RHEA:49576]
Member: cyclic pyranopterin monophosphate synthase (EC 4.6.1.17). Genes: FB467_3314 (A0A542YVP5)
  (8S)-3',8-cyclo-7,8-dihydroguanosine 5'-triphosphate = cyclic pyranopterin phosphate + diphosphate [RHEA:49580]
Other members. Genes: FB467_0290 (A0A542YMB0)
